Reactions with no subsystem in Porphyrobacter cryptus DSM 12079
Subsystem of EMBL GEMs Porphyrobacter cryptus DSM 12079, a genome-scale metabolic model of Porphyrobacter cryptus DSM 12079. It holds 21 reactions and 14 genes.

reaction | equation | compartment | EC | gene rule | PMID
L-alanine dehydrogenase | H+ + NADH + Ammonium + Pyruvate → L-Alanine + H2O + NAD+ | cytosol | 1.4.1.1 | WP_027443615.1 | -
Biomass reaction | 0.000215957 10-Formyltetrahydrofolate + 0.497466 L-Alanine + 0.000215957 S-Adenosyl-L-methionine + 0.286451 L-Arginine + 0.233442 L-Asparagine + 0.233442 L-Aspartate + 52.4155 ATP + 0.00504062 Calcium + 0.00504062 Chloride + 0.000557809 CoA + 9.68419e-05 Co2+ + 0.129292 CTP + 0.000686609 Cu2+ + 0.0886878 L-Cysteine + 0.0253397 DATP + 0.0261638 DCTP + 0.0261638 DGTP + 0.0253397 DTTP + 0.000215957 FAD + 0.00650293 Fe2+ + 0.00756142 Fe3+ + 0.254849 L-Glutamine + 0.254849 L-Glutamate + 0.59329 Glycine + 0.208303 GTP + 47.0666 H2O + 0.0917461 L-Histidine + 0.281354 L-Isoleucine + 0.189029 Potassium + 0.436303 L-Leucine + 0.332324 L-Lysine + 0.148832 L-Methionine + 0.00840103 Magnesium + 0.000215957 5,10-Methylenetetrahydrofolate + 0.000669178 Mn2+ + 9.68419e-05 Menaquinol 8 + 0.00177318 NAD+ + 0.000432883 NADP+ + 0.179414 L-Phenylalanine + 0.214074 L-Proline + 0.000215957 Pyridoxal 5'-phosphate + 0.000215957 Riboflavin + 0.208977 L-Serine + 0.004201 Sulfate + 0.000215957 5,6,7,8-Tetrahydrofolate + 0.000215957 Thiamine diphosphate + 0.245675 L-Threonine + 0.0550478 L-Tryptophan + 0.133541 L-Tyrosine + 0.0968419 Undecaprenyl-diphospho-N-acetylmuramoyl-(N-acetylglucosamine)-L-ala-D-glu-meso-2,6-diaminopimeloyl-D-ala-D-ala + 0.139553 UTP + 0.409798 L-Valine + 0.000330231 Zinc → 52.2462 ADP + 52.2462 H+ + 52.242 Phosphate + 0.749462 Diphosphate | cytosol | - | - | -
Arsenate reductase (thioredoxin) | Arsenate + Reduced thioredoxin → Arsenite + H2O + Oxidized thioredoxin | cytosol | 1.20.4.4 | WP_027442846.1 | -
3 hydroxyacyl CoA dehydratase  3 hydroxydodecanoyl CoA | (S)-3-Hydroxydodecanoyl-CoA ⇌ H2O + Trans Dodec 2 enoyl CoA | cytosol | - | WP_027444311.1 | -
NAD(P)H-flavin oxidoreductase | Reduced FMN + NADP+ → FMN + H+ + NADPH | cytosol | 1.5.1.39 | WP_027442848.1 | -
Glutaredoxin reductase | Glutaredoxin (oxidized) + 2 Reduced glutathione → Glutaredoxin (reduced) + Oxidized glutathione | cytosol | 1.8.4.2 | WP_027442050.1 or WP_027444162.1 | -
SCYSSL | 2 Reduced glutathione + S-Sulfo-L-cysteine ⇌ L-Cysteine + Oxidized glutathione + H+ + Sulfite | cytosol | - | - | -
Glutathione peroxidase | Oxidized glutathione + 2 H2O ⇌ 2 Reduced glutathione + Hydrogen peroxide | extracellular space | - | WP_027442136.1 | -
3 hydroxyacyl CoA dehydrogenase  acetoacetyl CoA | Acetoacetyl-CoA + H+ + NADH ⇌ NAD+ + S 3 Hydroxybutyryl CoA | cytosol | - | WP_027442428.1 | -
3 hydroxyacyl CoA dehydratase  3 hydroxybutanoyl CoA | S 3 Hydroxybutyryl CoA ⇌ Crotonoyl-CoA + H2O | cytosol | - | WP_027444311.1 | -
3-ketoacyl-CoA thiolase | 3-Oxohexanoyl-CoA + CoA → Acetyl-CoA + Butanoyl-CoA | cytosol | 2.3.1.9 | WP_027442090.1 or WP_027444258.1 | -
Hydroxymethylglutaryl CoA synthase (ir) | Acetoacetyl-CoA + Acetyl-CoA + H2O → CoA + H+ + Hydroxymethylglutaryl CoA | cytosol | 2.3.3.10 | - | -
3-ketoacyl-CoA thiolase | 3-Oxooctanoyl-CoA + CoA → Acetyl-CoA + Hexanoyl-CoA (n-C6:0CoA) | cytosol | 2.3.1.9 | WP_027444258.1 | -
3-ketoacyl-CoA thiolase | 3-Oxodecanoyl-CoA + CoA → Acetyl-CoA + Octanoyl-CoA (n-C8:0CoA) | cytosol | 2.3.1.9 | WP_027444258.1 | -
3-ketoacyl-CoA thiolase | 3-Oxododecanoyl-CoA + CoA → Acetyl-CoA + Decanoyl-CoA (n-C10:0CoA) | cytosol | 2.3.1.9 | WP_027444258.1 | -
3-ketoacyl-CoA thiolase | 3-Oxotetradecanoyl-CoA + CoA → Acetyl-CoA + Dodecanoyl-CoA (n-C12:0CoA) | cytosol | 2.3.1.9 | WP_027444258.1 | -
3-ketoacyl-CoA thiolase | 3-Oxohexadecanoyl-CoA + CoA → Acetyl-CoA + Tetradecanoyl-CoA (n-C14:0CoA) | cytosol | 2.3.1.9 | WP_027444258.1 | -
NADH oxidase | H+ + NADH + O2 → Hydrogen peroxide + NAD+ | cytosol | 1.6.3.3 | WP_027444246.1 and WP_036857663.1 | -
OP4ENH3 | H2O + 2-Oxopent-4-enoate → 4-Hydroxy-2-oxopentanoate | cytosol | 4.2.1.80 | - | -
Phosphoglycerate kinase | 3-Phospho-D-glyceroyl phosphate + ADP ⇌ 3-Phospho-D-glycerate + ATP | cytosol | - | WP_027441869.1 | -
Succinyldiaminopimelate transaminase | L-Glutamate + N-Succinyl-2-L-amino-6-oxoheptanedioate → 2-Oxoglutarate + N-Succinyl-LL-2,6-diaminoheptanedioate | cytosol | 2.6.1.17 | WP_027442386.1 | -